One subsystem of Paraburkholderia_fungorum_MAG_04_testmultiplegenomes (TheMEMOLab/SalmonMicrobialGenomeAtlas_SMGA), a genome-scale metabolic model of Paraburkholderia fungorum: 74 reactions and 84 genes.
The model file names no subsystems; reactions are grouped by the subsystem or pathway that their identifiers have in BiGG, VMH, KEGG or MetaCyc, so a group may be only a fragment of its pathway.

1. ATP diphosphate lyase cyclizing 3 5 cyclic AMP forming, EC 4.6.1.1
   ATP → H+ + Diphosphate + CAMP  (cytosol)
   Genes: Paraburkholderia_fungorum_MAG_04__testmultiplegenomes.RAST.CDS.5046 or Paraburkholderia_fungorum_MAG_04__testmultiplegenomes.RAST.CDS.4353 or Paraburkholderia_fungorum_MAG_04__testmultiplegenomes.RAST.CDS.4426 or Paraburkholderia_fungorum_MAG_04__testmultiplegenomes.RAST.CDS.5514

2. adenosine 3 5 phosphate 5 nucleotidohydrolase, EC 3.1.4.17, 3.1.4.53
   H2O + CAMP ⇌ H+ + AMP  (cytosol)
   Genes: Paraburkholderia_fungorum_MAG_04__testmultiplegenomes.RAST.CDS.2327 or Paraburkholderia_fungorum_MAG_04__testmultiplegenomes.RAST.CDS.7289

3. P1 P4 bis5 adenosyl tetraphosphate nucleotidebisphosphohydrolase, EC 3.6.1.41
   H2O + P1,P4-Bis(5'-adenosyl) tetraphosphate → 2 ADP  (cytosol)
   Genes: Paraburkholderia_fungorum_MAG_04__testmultiplegenomes.RAST.CDS.7283

4. ATP AMP phosphotransferase, EC 2.7.4.3
   ATP + H+ + AMP ⇌ 2 ADP  (cytosol)
   Genes: Paraburkholderia_fungorum_MAG_04__testmultiplegenomes.RAST.CDS.8738

5. AMP phosphoribohydrolase, EC 3.2.2.4
   H2O + AMP ⇌ Adenine + Alpha-D-Ribose 5-phosphate  (cytosol)
   Genes: Paraburkholderia_fungorum_MAG_04__testmultiplegenomes.RAST.CDS.9136

6. AMP diphosphate phospho D ribosyltransferase, EC 2.4.2.7, 2.4.2.8
   Adenine + 5-Phospho-alpha-D-ribose 1-diphosphate → H+ + Diphosphate + AMP  (cytosol)
   Genes: Paraburkholderia_fungorum_MAG_04__testmultiplegenomes.RAST.CDS.6297

7. Adenine aminohydrolase, EC 3.5.4.2
   H2O + H+ + Adenine → Ammonium + Hypoxanthine  (cytosol)
   Genes: Paraburkholderia_fungorum_MAG_04__testmultiplegenomes.RAST.CDS.7681

8. IMP diphosphate phospho D ribosyltransferase, EC 2.4.2.8
   5-Phospho-alpha-D-ribose 1-diphosphate + Hypoxanthine → H+ + Diphosphate + IMP  (cytosol)
   Genes: Paraburkholderia_fungorum_MAG_04__testmultiplegenomes.RAST.CDS.590

9. Inosine 5 monophosphate phosphohydrolase, EC 3.1.3.5, 3.1.3.99
   H2O + IMP → Phosphate + Inosine  (cytosol)
   Genes: Paraburkholderia_fungorum_MAG_04__testmultiplegenomes.RAST.CDS.1242 or Paraburkholderia_fungorum_MAG_04__testmultiplegenomes.RAST.CDS.8007 or Paraburkholderia_fungorum_MAG_04__testmultiplegenomes.RAST.CDS.4108

10. Inosine ribohydrolase, EC 3.2.2.1, 3.2.2.2, 3.2.2.8
   H2O + Inosine ⇌ D-Ribose + Hypoxanthine  (cytosol)
   Genes: Paraburkholderia_fungorum_MAG_04__testmultiplegenomes.RAST.CDS.3467 or Paraburkholderia_fungorum_MAG_04__testmultiplegenomes.RAST.CDS.3055 or Paraburkholderia_fungorum_MAG_04__testmultiplegenomes.RAST.CDS.6206 or Paraburkholderia_fungorum_MAG_04__testmultiplegenomes.RAST.CDS.8543

11. hypoxanthine NAD plus oxidoreductase, EC 1.17.1.4
   H2O + Nicotinamide adenine dinucleotide + Hypoxanthine ⇌ H+ + Nicotinamide adenine dinucleotide - reduced + Xanthine  (cytosol)
   Genes: (Paraburkholderia_fungorum_MAG_04__testmultiplegenomes.RAST.CDS.9257 or Paraburkholderia_fungorum_MAG_04__testmultiplegenomes.RAST.CDS.4877) or Paraburkholderia_fungorum_MAG_04__testmultiplegenomes.RAST.CDS.1353 or (Paraburkholderia_fungorum_MAG_04__testmultiplegenomes.RAST.CDS.9256 or Paraburkholderia_fungorum_MAG_04__testmultiplegenomes.RAST.CDS.4878) or (Paraburkholderia_fungorum_MAG_04__testmultiplegenomes.RAST.CDS.9256 or Paraburkholderia_fungorum_MAG_04__testmultiplegenomes.RAST.CDS.4878)

12. xanthine NAD plus oxidoreductase, EC 1.1.1.204, 1.17.1.4
   H2O + Nicotinamide adenine dinucleotide + Xanthine → H+ + Nicotinamide adenine dinucleotide - reduced + Urate  (cytosol)
   Genes: Paraburkholderia_fungorum_MAG_04__testmultiplegenomes.RAST.CDS.1353 or ((Paraburkholderia_fungorum_MAG_04__testmultiplegenomes.RAST.CDS.4878 or Paraburkholderia_fungorum_MAG_04__testmultiplegenomes.RAST.CDS.9256) and (Paraburkholderia_fungorum_MAG_04__testmultiplegenomes.RAST.CDS.4877 or Paraburkholderia_fungorum_MAG_04__testmultiplegenomes.RAST.CDS.9257) and (Paraburkholderia_fungorum_MAG_04__testmultiplegenomes.RAST.CDS.4878 or Paraburkholderia_fungorum_MAG_04__testmultiplegenomes.RAST.CDS.9256))

13. XMP pyrophosphate phosphoribosyltransferase, EC 2.4.2.22, 2.4.2.8
   5-Phospho-alpha-D-ribose 1-diphosphate + Xanthine → H+ + Diphosphate + Xanthosine 5'-phosphate  (cytosol)
   Genes: Paraburkholderia_fungorum_MAG_04__testmultiplegenomes.RAST.CDS.2092

14. IMP NAD plus oxidoreductase, EC 1.1.1.205
   H2O + Nicotinamide adenine dinucleotide + IMP ⇌ H+ + Nicotinamide adenine dinucleotide - reduced + Xanthosine 5'-phosphate  (cytosol)
   Genes: Paraburkholderia_fungorum_MAG_04__testmultiplegenomes.RAST.CDS.7558

15. Xanthosine 5 phosphate L glutamine amido ligase AMP forming, EC 6.3.5.2
   ATP + H2O + L-Glutamine + Xanthosine 5'-phosphate → 3 H+ + Diphosphate + L-Glutamate + AMP + GMP  (cytosol)
   Genes: Paraburkholderia_fungorum_MAG_04__testmultiplegenomes.RAST.CDS.7561 or Paraburkholderia_fungorum_MAG_04__testmultiplegenomes.RAST.CDS.7561

16. ATP GMP phosphotransferase, EC 2.7.4.8
   ATP + H+ + GMP ⇌ ADP + GDP  (cytosol)
   Genes: Paraburkholderia_fungorum_MAG_04__testmultiplegenomes.RAST.CDS.4831

17. Guanosine 5 monophosphate phosphohydrolase, EC 3.1.3.5
   H2O + GMP → Phosphate + Guanosine  (cytosol)
   Genes: Paraburkholderia_fungorum_MAG_04__testmultiplegenomes.RAST.CDS.1242 or Paraburkholderia_fungorum_MAG_04__testmultiplegenomes.RAST.CDS.8007 or Paraburkholderia_fungorum_MAG_04__testmultiplegenomes.RAST.CDS.4108

18. Guanosine ribohydrolase, EC 3.2.2.1, 3.2.2.8
   H2O + Guanosine ⇌ D-Ribose + Guanine  (cytosol)
   Genes: Paraburkholderia_fungorum_MAG_04__testmultiplegenomes.RAST.CDS.3467 or Paraburkholderia_fungorum_MAG_04__testmultiplegenomes.RAST.CDS.3055 or Paraburkholderia_fungorum_MAG_04__testmultiplegenomes.RAST.CDS.6206 or Paraburkholderia_fungorum_MAG_04__testmultiplegenomes.RAST.CDS.8543

19. GMP diphosphate 5 phospho alpha D ribosyltransferase, EC 2.4.2.22, 2.4.2.7, 2.4.2.8
   5-Phospho-alpha-D-ribose 1-diphosphate + Guanine → H+ + Diphosphate + GMP  (cytosol)
   Genes: Paraburkholderia_fungorum_MAG_04__testmultiplegenomes.RAST.CDS.590 or Paraburkholderia_fungorum_MAG_04__testmultiplegenomes.RAST.CDS.2092

20. Guanine aminohydrolase, EC 3.5.4.3
   H2O + H+ + Guanine → Ammonium + Xanthine  (cytosol)
   Genes: Paraburkholderia_fungorum_MAG_04__testmultiplegenomes.RAST.CDS.7709 or Paraburkholderia_fungorum_MAG_04__testmultiplegenomes.RAST.CDS.4874

21. Xanthosine ribohydrolase, EC 3.2.2.1, 3.2.2.8
   H2O + Xanthosine ⇌ D-Ribose + Xanthine  (cytosol)
   Genes: Paraburkholderia_fungorum_MAG_04__testmultiplegenomes.RAST.CDS.8543 or Paraburkholderia_fungorum_MAG_04__testmultiplegenomes.RAST.CDS.6206 or Paraburkholderia_fungorum_MAG_04__testmultiplegenomes.RAST.CDS.3055 or Paraburkholderia_fungorum_MAG_04__testmultiplegenomes.RAST.CDS.3467

22. Xanthosine 5 phosphate phosphohydrolase, EC 3.1.3.5
   H2O + Xanthosine 5'-phosphate → Phosphate + Xanthosine  (cytosol)
   Genes: Paraburkholderia_fungorum_MAG_04__testmultiplegenomes.RAST.CDS.1242 or Paraburkholderia_fungorum_MAG_04__testmultiplegenomes.RAST.CDS.8007 or Paraburkholderia_fungorum_MAG_04__testmultiplegenomes.RAST.CDS.4108

23. IMP 1 2 hydrolase decyclizing, EC 2.1.2.3, 3.5.4.10
   H2O + IMP ⇌ 5-Formamido-1-(5-phospho-D-ribosyl)imidazole-4-carboxamide  (cytosol)
   Genes: Paraburkholderia_fungorum_MAG_04__testmultiplegenomes.RAST.CDS.5955

24. 10 Formyltetrahydrofolate 5 phosphoribosyl 5 amino 4 imidazolecarboxamide formyltransferase, EC 2.1.2.3
   10-Formyltetrahydrofolate + 5-Amino-1-(5-Phospho-D-ribosyl)imidazole-4-carboxamide ⇌ 5,6,7,8-Tetrahydrofolate + 5-Formamido-1-(5-phospho-D-ribosyl)imidazole-4-carboxamide  (cytosol)
   Genes: Paraburkholderia_fungorum_MAG_04__testmultiplegenomes.RAST.CDS.5955

25. 10 Formyltetrahydrofolate 5 phosphoribosylglycinamide formyltransferase, EC 2.1.2.2
   10-Formyltetrahydrofolate + N1-(5-Phospho-D-ribosyl)glycinamide ⇌ H+ + 5,6,7,8-Tetrahydrofolate + N2-Formyl-N1-(5-phospho-D-ribosyl)glycinamide  (cytosol)
   Genes: Paraburkholderia_fungorum_MAG_04__testmultiplegenomes.RAST.CDS.8791

26. 5 Phosphoribosylformylglycinamide L glutamine amido ligase ADP forming, EC 6.3.5.3
   ATP + H2O + L-Glutamine + N2-Formyl-N1-(5-phospho-D-ribosyl)glycinamide → H+ + ADP + Phosphate + L-Glutamate + 2-(Formamido)-N1-(5-phospho-D-ribosyl)acetamidine  (cytosol)
   Genes: (Paraburkholderia_fungorum_MAG_04__testmultiplegenomes.RAST.CDS.2620 or Paraburkholderia_fungorum_MAG_04__testmultiplegenomes.RAST.CDS.1896 or Paraburkholderia_fungorum_MAG_04__testmultiplegenomes.RAST.CDS.3955) and Paraburkholderia_fungorum_MAG_04__testmultiplegenomes.RAST.CDS.2620

27. 2 Formamido N1 5 phosphoribosylacetamidine cyclo ligase ADP forming, EC 6.3.3.1
   ATP + 2-(Formamido)-N1-(5-phospho-D-ribosyl)acetamidine → H+ + ADP + Phosphate + 5-amino-1-(5-phospho-D-ribosyl)imidazole  (cytosol)
   Genes: Paraburkholderia_fungorum_MAG_04__testmultiplegenomes.RAST.CDS.1042

28. 5 amino 1 5 phospho D ribosylimidazole carbon dioxide ligase ADP forming, EC 6.3.4.18
   ATP + Bicarbonate + 5-amino-1-(5-phospho-D-ribosyl)imidazole → H+ + ADP + Phosphate + 5-phosphoribosyl-5-carboxyaminoimidazole  (cytosol)
   Genes: Paraburkholderia_fungorum_MAG_04__testmultiplegenomes.RAST.CDS.5877

29. 5 carboxyamino 1 5 phospho D ribosylimidazole carboxymutase, EC 5.4.99.18
   5-phosphoribosyl-5-carboxyaminoimidazole ⇌ 5-amino-1-(5-phospho-D-ribosyl)imidazole-4-carboxylate  (cytosol)
   Genes: Paraburkholderia_fungorum_MAG_04__testmultiplegenomes.RAST.CDS.5878

30. 1 5 Phosphoribosyl 5 amino 4 carboxyimidazole L aspartate ligase ADP forming, EC 6.3.2.6
   ATP + L-Aspartate + 5-amino-1-(5-phospho-D-ribosyl)imidazole-4-carboxylate → H+ + ADP + Phosphate + (S)-2-[5-Amino-1-(5-phospho-D-ribosyl)imidazole-4-carboxamido]succinate  (cytosol)
   Genes: Paraburkholderia_fungorum_MAG_04__testmultiplegenomes.RAST.CDS.5879

31. 1 5 Phosphoribosyl 5 amino 4 N succinocarboxamide imidazole AMP lyase, EC 4.3.2.2
   (S)-2-[5-Amino-1-(5-phospho-D-ribosyl)imidazole-4-carboxamido]succinate ⇌ H+ + Fumarate + 5-Amino-1-(5-Phospho-D-ribosyl)imidazole-4-carboxamide  (cytosol)
   Genes: Paraburkholderia_fungorum_MAG_04__testmultiplegenomes.RAST.CDS.5986 or Paraburkholderia_fungorum_MAG_04__testmultiplegenomes.RAST.CDS.7129

32. 1 5 Phosphoribosyl 5 amino 4 imidazolecarboxamide pyrophosphate phosphoribosyltransferase, EC 2.4.2.7
   H+ + Diphosphate + 5-Amino-1-(5-Phospho-D-ribosyl)imidazole-4-carboxamide ⇌ 5-Phospho-alpha-D-ribose 1-diphosphate + 5a4icamide  (cytosol)
   Genes: Paraburkholderia_fungorum_MAG_04__testmultiplegenomes.RAST.CDS.6297

33. 5 phosphoribosylamine diphosphate phospho alpha D ribosyltransferase glutamate amidating, EC 2.4.2.14
   H2O + L-Glutamine + 5-Phospho-alpha-D-ribose 1-diphosphate → H+ + Diphosphate + L-Glutamate + 5-Phospho-beta-D-ribosylamine  (cytosol)
   Genes: Paraburkholderia_fungorum_MAG_04__testmultiplegenomes.RAST.CDS.9094

34. 5 Phospho D ribosylamine glycine ligase ADP forming, EC 6.3.4.13
   ATP + Glycine + 5-Phospho-beta-D-ribosylamine → H+ + ADP + Phosphate + N1-(5-Phospho-D-ribosyl)glycinamide  (cytosol)
   Genes: Paraburkholderia_fungorum_MAG_04__testmultiplegenomes.RAST.CDS.262

35. N6 1 2 dicarboxyethylAMP AMP lyase fumarate forming, EC 4.3.2.2
   N6-(1,2-Dicarboxyethyl)-AMP ⇌ AMP + Fumarate  (cytosol)
   Genes: (Paraburkholderia_fungorum_MAG_04__testmultiplegenomes.RAST.CDS.5986 or Paraburkholderia_fungorum_MAG_04__testmultiplegenomes.RAST.CDS.7129) or Paraburkholderia_fungorum_MAG_04__testmultiplegenomes.RAST.CDS.5986

36. IMP L aspartate ligase GDP forming, EC 6.3.4.4
   GTP + L-Aspartate + IMP → 2 H+ + Phosphate + GDP + N6-(1,2-Dicarboxyethyl)-AMP  (cytosol)
   Genes: Paraburkholderia_fungorum_MAG_04__testmultiplegenomes.RAST.CDS.2093 or Paraburkholderia_fungorum_MAG_04__testmultiplegenomes.RAST.CDS.4544

37. Adenosine 5 monophosphate phosphohydrolase, EC 3.1.3.5
   H2O + AMP → Phosphate + Adenosine  (cytosol)
   Genes: Paraburkholderia_fungorum_MAG_04__testmultiplegenomes.RAST.CDS.1242 or Paraburkholderia_fungorum_MAG_04__testmultiplegenomes.RAST.CDS.8007

38. Adenosine aminohydrolase, EC 3.5.4.4
   H2O + H+ + Adenosine → Ammonium + Inosine  (cytosol)
   Genes: Paraburkholderia_fungorum_MAG_04__testmultiplegenomes.RAST.CDS.8540 or Paraburkholderia_fungorum_MAG_04__testmultiplegenomes.RAST.CDS.4875

39. ATP GDP phosphotransferase, EC 2.7.4.6
   ATP + GDP ⇌ ADP + GTP  (cytosol)
   Genes: Paraburkholderia_fungorum_MAG_04__testmultiplegenomes.RAST.CDS.2109

40. GTP phosphohydrolase, EC 3.6.1.15, 3.6.1.5, 3.6.5.1
   H2O + GTP → H+ + Phosphate + GDP  (cytosol)
   Genes: Paraburkholderia_fungorum_MAG_04__testmultiplegenomes.RAST.CDS.3978

41. guanosine 3 5 bisdiphosphate 3 diphosphohydrolase, EC 3.1.7.2
   H2O + Guanosine 3',5'-bis(diphosphate) → Diphosphate + GDP  (cytosol)
   Genes: Paraburkholderia_fungorum_MAG_04__testmultiplegenomes.RAST.CDS.4833

42. ATP GTP 3 diphosphotransferase, EC 2.7.6.5
   ATP + GTP → 2 H+ + AMP + Guanosine 3'-diphosphate 5'-triphosphate  (cytosol)
   Genes: Paraburkholderia_fungorum_MAG_04__testmultiplegenomes.RAST.CDS.1626 or Paraburkholderia_fungorum_MAG_04__testmultiplegenomes.RAST.CDS.4833

43. GTP pyruvate 2 O phosphotransferase, EC 2.7.1.40
   Pyruvate + GTP → H+ + Phosphoenolpyruvate + GDP  (cytosol)
   Genes: Paraburkholderia_fungorum_MAG_04__testmultiplegenomes.RAST.CDS.5881 or Paraburkholderia_fungorum_MAG_04__testmultiplegenomes.RAST.CDS.1696

44. dATP pyruvate 2 O phosphotransferase, EC 2.7.1.40
   Pyruvate + DATP ⇌ H+ + Phosphoenolpyruvate + DADP  (cytosol)
   Genes: Paraburkholderia_fungorum_MAG_04__testmultiplegenomes.RAST.CDS.1696 or Paraburkholderia_fungorum_MAG_04__testmultiplegenomes.RAST.CDS.5881

45. ATP dADP phosphotransferase, EC 2.7.4.6
   ATP + DADP ⇌ ADP + DATP  (cytosol)
   Genes: Paraburkholderia_fungorum_MAG_04__testmultiplegenomes.RAST.CDS.2109

46. ATP dAMP phosphotransferase, EC 2.7.4.11, 2.7.4.3
   ATP + H+ + DAMP ⇌ ADP + DADP  (cytosol)
   Genes: Paraburkholderia_fungorum_MAG_04__testmultiplegenomes.RAST.CDS.8738

47. dGTP pyruvate 2 O phosphotransferase, EC 2.7.1.40
   Pyruvate + DGTP ⇌ H+ + Phosphoenolpyruvate + DGDP  (cytosol)
   Genes: Paraburkholderia_fungorum_MAG_04__testmultiplegenomes.RAST.CDS.5881 or Paraburkholderia_fungorum_MAG_04__testmultiplegenomes.RAST.CDS.1696

48. ATP dGDP phosphotransferase, EC 2.7.4.6
   ATP + DGDP ⇌ ADP + DGTP  (cytosol)
   Genes: Paraburkholderia_fungorum_MAG_04__testmultiplegenomes.RAST.CDS.2109

49. ATP dGMP phosphotransferase, EC 2.7.4.12, 2.7.4.8
   ATP + H+ + DGMP ⇌ ADP + DGDP  (cytosol)
   Genes: Paraburkholderia_fungorum_MAG_04__testmultiplegenomes.RAST.CDS.4831

50. ATP sulfate adenylyltransferase, EC 2.7.7.4
   ATP + Sulfate ⇌ Diphosphate + Adenosine 5'-phosphosulfate  (cytosol)
   Genes: Paraburkholderia_fungorum_MAG_04__testmultiplegenomes.RAST.CDS.7977 or Paraburkholderia_fungorum_MAG_04__testmultiplegenomes.RAST.CDS.7976

51. ATP adenylylsulfate 3 phosphotransferase, EC 2.7.1.25
   ATP + Adenosine 5'-phosphosulfate → H+ + ADP + 3'-Phosphoadenylyl sulfate  (cytosol)
   Genes: Paraburkholderia_fungorum_MAG_04__testmultiplegenomes.RAST.CDS.7272 or Paraburkholderia_fungorum_MAG_04__testmultiplegenomes.RAST.CDS.8022

52. ATP IDP phosphotransferase, EC 2.7.4.6
   ATP + IDP ⇌ ADP + ITP  (cytosol)
   Genes: Paraburkholderia_fungorum_MAG_04__testmultiplegenomes.RAST.CDS.2109

53. Inosine 5 triphosphate pyrophosphohydrolase, EC 3.6.1.-, 3.6.1.19, 3.6.1.8
   H2O + ITP → 2 H+ + Diphosphate + IMP  (cytosol)
   Genes: Paraburkholderia_fungorum_MAG_04__testmultiplegenomes.RAST.CDS.4828

54. ADP ribose ribophosphohydrolase, EC 3.6.1.-, 3.6.1.13, 3.6.1.21
   H2O + ADPribose → 2 H+ + AMP + Alpha-D-Ribose 5-phosphate  (cytosol)
   Genes: Paraburkholderia_fungorum_MAG_04__testmultiplegenomes.RAST.CDS.2823

55. Allantoate amidinohydrolase, EC 3.5.3.4
   H2O + Allantoate ⇌ Urea + (-)-Ureidoglycolate  (cytosol)
   Genes: Paraburkholderia_fungorum_MAG_04__testmultiplegenomes.RAST.CDS.6006 or Paraburkholderia_fungorum_MAG_04__testmultiplegenomes.RAST.CDS.7703

56. S ureidoglycolate urea lyase glyoxylate forming, EC 4.3.2.3
   (-)-Ureidoglycolate ⇌ Glyoxylate + Urea  (cytosol)
   Genes: Paraburkholderia_fungorum_MAG_04__testmultiplegenomes.RAST.CDS.6185 or Paraburkholderia_fungorum_MAG_04__testmultiplegenomes.RAST.CDS.6005 or Paraburkholderia_fungorum_MAG_04__testmultiplegenomes.RAST.CDS.7704

57. Urea amidohydrolase, EC 3.5.1.5
   H2O + 2 H+ + Urea → CO2 + 2 Ammonium  (cytosol)
   Genes: ((Paraburkholderia_fungorum_MAG_04__testmultiplegenomes.RAST.CDS.6937 or Paraburkholderia_fungorum_MAG_04__testmultiplegenomes.RAST.CDS.483) and (Paraburkholderia_fungorum_MAG_04__testmultiplegenomes.RAST.CDS.473 or Paraburkholderia_fungorum_MAG_04__testmultiplegenomes.RAST.CDS.6938) and Paraburkholderia_fungorum_MAG_04__testmultiplegenomes.RAST.CDS.481 and (Paraburkholderia_fungorum_MAG_04__testmultiplegenomes.RAST.CDS.6940 or Paraburkholderia_fungorum_MAG_04__testmultiplegenomes.RAST.CDS.482)) or ((Paraburkholderia_fungorum_MAG_04__testmultiplegenomes.RAST.CDS.6936 or Paraburkholderia_fungorum_MAG_04__testmultiplegenomes.RAST.CDS.480) and (Paraburkholderia_fungorum_MAG_04__testmultiplegenomes.RAST.CDS.479 or Paraburkholderia_fungorum_MAG_04__testmultiplegenomes.RAST.CDS.6935) and Paraburkholderia_fungorum_MAG_04__testmultiplegenomes.RAST.CDS.478)

58. XTP pyrophosphohydrolase, EC 3.6.1.-, 3.6.1.19, 3.6.1.66
   H2O + XTP → 2 H+ + Diphosphate + Xanthosine 5'-phosphate  (cytosol)
   Genes: Paraburkholderia_fungorum_MAG_04__testmultiplegenomes.RAST.CDS.4828

59. ATP dIDP phosphotransferase, EC 2.7.4.6
   ATP + DIDP; 2'-deoxyinosine-5'-diphosphate(3-) ⇌ ADP + DITP(4-)  (cytosol)
   Genes: Paraburkholderia_fungorum_MAG_04__testmultiplegenomes.RAST.CDS.2109

60. 2 Deoxyinosine 5 triphosphate pyrophosphohydrolase, EC 3.6.1.-, 3.6.1.19
   H2O + DITP(4-) → 2 H+ + Diphosphate + DIMP C10H12N4O7P  (cytosol)
   Genes: Paraburkholderia_fungorum_MAG_04__testmultiplegenomes.RAST.CDS.4828

61. 2 3 Cyclic AMP 3 nucleotidohydrolase, EC 3.1.4.16
   H2O + 2',3'-Cyclic AMP → H+ + 3 AMP  (cytosol)
   Genes: Paraburkholderia_fungorum_MAG_04__testmultiplegenomes.RAST.CDS.3078

62. S plus Allantoin racemase, EC 5.1.99.3
   Allantoin ⇌ alltn_R  (cytosol)
   Genes: Paraburkholderia_fungorum_MAG_04__testmultiplegenomes.RAST.CDS.7699

63. allantoin racemase, EC 5.1.99.3
   (S)-(+)-allantoin ⇌ alltn_R  (cytosol)
   Genes: Paraburkholderia_fungorum_MAG_04__testmultiplegenomes.RAST.CDS.7699

64. 2 3 Cyclic GMP 3 nucleotidohydrolase, EC 3.1.4.16
   H2O + 2',3'-Cyclic GMP → H+ + Guanosine 3 phosphate  (cytosol)
   Genes: Paraburkholderia_fungorum_MAG_04__testmultiplegenomes.RAST.CDS.3078

65. 5 hydroxyisourate amidohydrolase, EC 3.5.2.17
   H2O + 5-Hydroxyisourate → H+ + 5hxudidzcba  (cytosol)
   Genes: Paraburkholderia_fungorum_MAG_04__testmultiplegenomes.RAST.CDS.7706

66. R06605
   5hxudidzcba → CO2 + alltn_R  (cytosol)
   Genes: unknown gene

67. RXN 6201x, EC 4.1.1.97
   H+ + 5hxudidzcba → CO2 + (S)-(+)-allantoin  (cytosol)
   Genes: Paraburkholderia_fungorum_MAG_04__testmultiplegenomes.RAST.CDS.7702

68. 2 Deoxyadenosine 5 diphosphate oxidized thioredoxin 2 oxidoreductase, EC 1.17.4.1
   ADP + Reduced thioredoxin → H2O + DADP + Oxidized thioredoxin  (cytosol)
   Genes: Paraburkholderia_fungorum_MAG_04__testmultiplegenomes.RAST.CDS.598 or Paraburkholderia_fungorum_MAG_04__testmultiplegenomes.RAST.CDS.596

69. 2 Deoxyguanosine 5 diphosphate oxidized thioredoxin 2 oxidoreductase, EC 1.17.4.1
   GDP + Reduced thioredoxin → H2O + DGDP + Oxidized thioredoxin  (cytosol)
   Genes: Paraburkholderia_fungorum_MAG_04__testmultiplegenomes.RAST.CDS.1253 or Paraburkholderia_fungorum_MAG_04__testmultiplegenomes.RAST.CDS.598 or Paraburkholderia_fungorum_MAG_04__testmultiplegenomes.RAST.CDS.596

70. ATP deoxyguanosine 5 phosphotransferase, EC 2.7.1.113
   ATP + Deoxyguanosine → H+ + ADP + DGMP  (cytosol)
   Genes: Paraburkholderia_fungorum_MAG_04__testmultiplegenomes.RAST.CDS.1048 and Paraburkholderia_fungorum_MAG_04__testmultiplegenomes.RAST.CDS.1048

71. 2 Deoxyguanosine 5 monophosphate phosphohydrolase, EC 3.1.3.5
   H2O + DGMP → Phosphate + Deoxyguanosine  (cytosol)
   Genes: Paraburkholderia_fungorum_MAG_04__testmultiplegenomes.RAST.CDS.4108 or Paraburkholderia_fungorum_MAG_04__testmultiplegenomes.RAST.CDS.1242 or Paraburkholderia_fungorum_MAG_04__testmultiplegenomes.RAST.CDS.8007

72. 2 Deoxyadenosine 5 monophosphate phosphohydrolase, EC 3.1.3.5
   H2O + DAMP → Phosphate + Deoxyadenosine  (cytosol)
   Genes: Paraburkholderia_fungorum_MAG_04__testmultiplegenomes.RAST.CDS.8007 or Paraburkholderia_fungorum_MAG_04__testmultiplegenomes.RAST.CDS.1242 or Paraburkholderia_fungorum_MAG_04__testmultiplegenomes.RAST.CDS.4108

73. ATP deoxyadenosine 5 phosphotransferase, EC 2.7.1.76
   ATP + Deoxyadenosine → H+ + ADP + DAMP  (cytosol)
   Genes: Paraburkholderia_fungorum_MAG_04__testmultiplegenomes.RAST.CDS.1048 and Paraburkholderia_fungorum_MAG_04__testmultiplegenomes.RAST.CDS.1048

74. Deoxyadenosine aminohydrolase, EC 3.5.4.4
   H2O + H+ + Deoxyadenosine → Ammonium + Deoxyinosine  (cytosol)
   Genes: Paraburkholderia_fungorum_MAG_04__testmultiplegenomes.RAST.CDS.8540 or Paraburkholderia_fungorum_MAG_04__testmultiplegenomes.RAST.CDS.4875

Genes: Paraburkholderia_fungorum_MAG_04__testmultiplegenomes.RAST.CDS.5046, Paraburkholderia_fungorum_MAG_04__testmultiplegenomes.RAST.CDS.4353, Paraburkholderia_fungorum_MAG_04__testmultiplegenomes.RAST.CDS.4426, Paraburkholderia_fungorum_MAG_04__testmultiplegenomes.RAST.CDS.5514, Paraburkholderia_fungorum_MAG_04__testmultiplegenomes.RAST.CDS.7283, Paraburkholderia_fungorum_MAG_04__testmultiplegenomes.RAST.CDS.8738, Paraburkholderia_fungorum_MAG_04__testmultiplegenomes.RAST.CDS.6937, Paraburkholderia_fungorum_MAG_04__testmultiplegenomes.RAST.CDS.483, Paraburkholderia_fungorum_MAG_04__testmultiplegenomes.RAST.CDS.473, Paraburkholderia_fungorum_MAG_04__testmultiplegenomes.RAST.CDS.6938, Paraburkholderia_fungorum_MAG_04__testmultiplegenomes.RAST.CDS.481, Paraburkholderia_fungorum_MAG_04__testmultiplegenomes.RAST.CDS.6940, Paraburkholderia_fungorum_MAG_04__testmultiplegenomes.RAST.CDS.482, Paraburkholderia_fungorum_MAG_04__testmultiplegenomes.RAST.CDS.6936, Paraburkholderia_fungorum_MAG_04__testmultiplegenomes.RAST.CDS.480, Paraburkholderia_fungorum_MAG_04__testmultiplegenomes.RAST.CDS.479, Paraburkholderia_fungorum_MAG_04__testmultiplegenomes.RAST.CDS.6935, Paraburkholderia_fungorum_MAG_04__testmultiplegenomes.RAST.CDS.478, Paraburkholderia_fungorum_MAG_04__testmultiplegenomes.RAST.CDS.9136, Paraburkholderia_fungorum_MAG_04__testmultiplegenomes.RAST.CDS.1242, Paraburkholderia_fungorum_MAG_04__testmultiplegenomes.RAST.CDS.8007, Paraburkholderia_fungorum_MAG_04__testmultiplegenomes.RAST.CDS.6297, Paraburkholderia_fungorum_MAG_04__testmultiplegenomes.RAST.CDS.2327, Paraburkholderia_fungorum_MAG_04__testmultiplegenomes.RAST.CDS.7289, Paraburkholderia_fungorum_MAG_04__testmultiplegenomes.RAST.CDS.2109, Paraburkholderia_fungorum_MAG_04__testmultiplegenomes.RAST.CDS.4831, Paraburkholderia_fungorum_MAG_04__testmultiplegenomes.RAST.CDS.3978, Paraburkholderia_fungorum_MAG_04__testmultiplegenomes.RAST.CDS.4833, Paraburkholderia_fungorum_MAG_04__testmultiplegenomes.RAST.CDS.1626, Paraburkholderia_fungorum_MAG_04__testmultiplegenomes.RAST.CDS.5881, Paraburkholderia_fungorum_MAG_04__testmultiplegenomes.RAST.CDS.1696, Paraburkholderia_fungorum_MAG_04__testmultiplegenomes.RAST.CDS.7272, Paraburkholderia_fungorum_MAG_04__testmultiplegenomes.RAST.CDS.8022, Paraburkholderia_fungorum_MAG_04__testmultiplegenomes.RAST.CDS.7977, Paraburkholderia_fungorum_MAG_04__testmultiplegenomes.RAST.CDS.7976, Paraburkholderia_fungorum_MAG_04__testmultiplegenomes.RAST.CDS.4828, Paraburkholderia_fungorum_MAG_04__testmultiplegenomes.RAST.CDS.6185, Paraburkholderia_fungorum_MAG_04__testmultiplegenomes.RAST.CDS.6005, Paraburkholderia_fungorum_MAG_04__testmultiplegenomes.RAST.CDS.7704, Paraburkholderia_fungorum_MAG_04__testmultiplegenomes.RAST.CDS.2823, Paraburkholderia_fungorum_MAG_04__testmultiplegenomes.RAST.CDS.9094, Paraburkholderia_fungorum_MAG_04__testmultiplegenomes.RAST.CDS.5986, Paraburkholderia_fungorum_MAG_04__testmultiplegenomes.RAST.CDS.7129, Paraburkholderia_fungorum_MAG_04__testmultiplegenomes.RAST.CDS.4108, Paraburkholderia_fungorum_MAG_04__testmultiplegenomes.RAST.CDS.5955, Paraburkholderia_fungorum_MAG_04__testmultiplegenomes.RAST.CDS.7558, Paraburkholderia_fungorum_MAG_04__testmultiplegenomes.RAST.CDS.590, Paraburkholderia_fungorum_MAG_04__testmultiplegenomes.RAST.CDS.2093, Paraburkholderia_fungorum_MAG_04__testmultiplegenomes.RAST.CDS.4544, Paraburkholderia_fungorum_MAG_04__testmultiplegenomes.RAST.CDS.2092, Paraburkholderia_fungorum_MAG_04__testmultiplegenomes.RAST.CDS.7561, Paraburkholderia_fungorum_MAG_04__testmultiplegenomes.RAST.CDS.7681, Paraburkholderia_fungorum_MAG_04__testmultiplegenomes.RAST.CDS.8540, Paraburkholderia_fungorum_MAG_04__testmultiplegenomes.RAST.CDS.4875, Paraburkholderia_fungorum_MAG_04__testmultiplegenomes.RAST.CDS.7709, Paraburkholderia_fungorum_MAG_04__testmultiplegenomes.RAST.CDS.4874, Paraburkholderia_fungorum_MAG_04__testmultiplegenomes.RAST.CDS.3467, Paraburkholderia_fungorum_MAG_04__testmultiplegenomes.RAST.CDS.3055, Paraburkholderia_fungorum_MAG_04__testmultiplegenomes.RAST.CDS.6206, Paraburkholderia_fungorum_MAG_04__testmultiplegenomes.RAST.CDS.8543, Paraburkholderia_fungorum_MAG_04__testmultiplegenomes.RAST.CDS.9257, Paraburkholderia_fungorum_MAG_04__testmultiplegenomes.RAST.CDS.4877, Paraburkholderia_fungorum_MAG_04__testmultiplegenomes.RAST.CDS.1353, Paraburkholderia_fungorum_MAG_04__testmultiplegenomes.RAST.CDS.9256, Paraburkholderia_fungorum_MAG_04__testmultiplegenomes.RAST.CDS.4878, Paraburkholderia_fungorum_MAG_04__testmultiplegenomes.RAST.CDS.1048, Paraburkholderia_fungorum_MAG_04__testmultiplegenomes.RAST.CDS.6006, Paraburkholderia_fungorum_MAG_04__testmultiplegenomes.RAST.CDS.7703, Paraburkholderia_fungorum_MAG_04__testmultiplegenomes.RAST.CDS.3078, Paraburkholderia_fungorum_MAG_04__testmultiplegenomes.RAST.CDS.7699, Paraburkholderia_fungorum_MAG_04__testmultiplegenomes.RAST.CDS.262, Paraburkholderia_fungorum_MAG_04__testmultiplegenomes.RAST.CDS.1042, Paraburkholderia_fungorum_MAG_04__testmultiplegenomes.RAST.CDS.8791, Paraburkholderia_fungorum_MAG_04__testmultiplegenomes.RAST.CDS.2620, Paraburkholderia_fungorum_MAG_04__testmultiplegenomes.RAST.CDS.1896, Paraburkholderia_fungorum_MAG_04__testmultiplegenomes.RAST.CDS.3955, Paraburkholderia_fungorum_MAG_04__testmultiplegenomes.RAST.CDS.5879, Paraburkholderia_fungorum_MAG_04__testmultiplegenomes.RAST.CDS.7706, Paraburkholderia_fungorum_MAG_04__testmultiplegenomes.RAST.CDS.5877, Paraburkholderia_fungorum_MAG_04__testmultiplegenomes.RAST.CDS.5878, Paraburkholderia_fungorum_MAG_04__testmultiplegenomes.RAST.CDS.598, Paraburkholderia_fungorum_MAG_04__testmultiplegenomes.RAST.CDS.596, Paraburkholderia_fungorum_MAG_04__testmultiplegenomes.RAST.CDS.1253, Paraburkholderia_fungorum_MAG_04__testmultiplegenomes.RAST.CDS.7702

Subsystem: Purine metabolism